Gut microbiome atlas model msp_0592: Lysine degradation
Organism: unclassified Christensenellaceae-Catabacteriaceae (metagenomic species pangenome msp_0592)
3 reactions.
The model file names no subsystems; reactions are grouped by the subsystem or pathway that their identifiers have in BiGG, VMH, KEGG or MetaCyc, so a group may be only a fragment of its pathway.

1. 4-Trimethylammoniobutanal:NAD+ 1-oxidoreductase, EC 1.2.1.3, 1.2.1.47
   H2O + NAD + 4-Trimethylammoniobutanal -> NADH + 2 H+ + gamma-butyrobetaine  (cytosol)

2. 5,10-Methylenetetrahydrofolate:glycine hydroxymethyltransferase, EC 2.1.2.1, 4.1.2.-
   Glycine + 4-Trimethylammoniobutanal <-> 3-Hydroxy-N6,N6,N6-trimethyl-L-lysine  (cytosol)

3. D-Lysine:2-oxocarboxylate aminotransferase, EC 2.6.1.21
   D-Lysine + 2-Oxo acid <-> H+ + 2-Oxo-6-aminocaproate + D-Amino acid  (cytosol)